microRNA family: miR-31 (seed GGCAAGA)
Species: Bos taurus
Database: TargetScanHuman 8.0
Description: Members: bta-miR-31 AGGCAAGAUGCUGGCAUAGCU
Method: default predictions from seed matches in 3' UTRs; a lower score predicts stronger repression; sites lie in this species' sequence aligned to the human 3' UTR, and genes are matched by the human symbol

Cumulative weighted context++ score -0.4 or lower (73):
AHCYL1 AHSG AK4 AKAP1 B3GNT2 BAP1 BOD1L2 C17orf102 CAMK2D CBL CDIP1 CEP44 CIAPIN1 CLSTN2 CREG1 CYB561D1 DPP8 E2F2 EDNRB EHBP1 GARIN3 GCNT4 GRPEL2 GSTCD GXYLT1
HCN1 HDAC1 HIF1AN HOMER1 IL34 ISL1 KANK1 KDELR2 KHDRBS3 KLF13 KRT80 MAP4K5 MAPK14 MSN NR5A2 NUMB PAX5 PHF21B PYURF RASA1 RBM8A RHOBTB1 RSBN1 SEMA6D SERTAD2
SGMS1 SH2D1A SH3BGRL2 SH3BP1 SINHCAF SLC15A4 SLC1A2 SLC25A44 SLC71A1 SPARC SPATA4 ST6GALNAC5 STX12 SUPT16H SYDE2 TESK2 TFRC TMED10 TMEM145 TMEM41A VAPB VAT1L VEZT

Score from -0.4 to -0.2 (150):
- SNX22 (sorting nexin 22)
- PREPL (prolyl endopeptidase like)
- DDX4 (DEAD-box helicase 4)
- CFAP73 (cilia and flagella associated protein 73)
- ATP8A1 (ATPase phospholipid transporting 8A1)
- EML5 (EMAP like 5)
- PCDH8 (protocadherin 8)
- APBB2 (amyloid beta precursor protein binding family B member 2)
- FAF2 (Fas associated factor family member 2)
- BEND4 (BEN domain containing 4)
- DPYSL5 (dihydropyrimidinase like 5)
- APP (amyloid beta precursor protein)
- ZNF280B (zinc finger protein 280B)
- BAHD1 (bromo adjacent homology domain containing 1)
- LATS2 (large tumor suppressor kinase 2)
- FIGN (fidgetin, microtubule severing factor)
- PRKCE (protein kinase C epsilon)
- GLB1L (galactosidase beta 1 like)
- RNF183 (ring finger protein 183)
- CCNC (cyclin C)
- PRKAA2 (protein kinase AMP-activated catalytic subunit alpha 2)
- RBMS1 (RNA binding motif single stranded interacting protein 1)
- FLOT1 (flotillin 1)
- TIA1 (TIA1 cytotoxic granule associated RNA binding protein)
- PLEKHA1 (pleckstrin homology domain containing A1)
- NCK2 (NCK adaptor protein 2)
- WNK1 (WNK lysine deficient protein kinase 1)
- CALCR (calcitonin receptor)
- SCN2A (sodium voltage-gated channel alpha subunit 2)
- NHSL2 (NHS like 2)
- POU2F1 (POU class 2 homeobox 1)
- RNF144A (ring finger protein 144A)
- ZSWIM6 (zinc finger SWIM-type containing 6)
- FUBP1 (far upstream element binding protein 1)
- STK40 (serine/threonine kinase 40)
- NUFIP2 (nuclear FMR1 interacting protein 2)
- ENY2 (ENY2 transcription and export complex 2 subunit)
- MMP16 (matrix metallopeptidase 16)
- RAB27A (RAB27A, member RAS oncogene family)
- DAB2 (DAB adaptor protein 2)
- MAPK6 (mitogen-activated protein kinase 6)
- MBOAT2 (membrane bound O-acyltransferase domain containing 2)
- CEP85 (centrosomal protein 85)
- RALGPS1 (Ral GEF with PH domain and SH3 binding motif 1)
- TAF4 (TATA-box binding protein associated factor 4)
- PSMB2 (proteasome 20S subunit beta 2)
- PHF12 (PHD finger protein 12)
- CRACD (capping protein inhibiting regulator of actin dynamics)
- BACH2 (BTB domain and CNC homolog 2)
- BICRA (BRD4 interacting chromatin remodeling complex associated protein)
- DUSP7 (dual specificity phosphatase 7)
- RTL9 (retrotransposon Gag like 9)
- SAMD12 (sterile alpha motif domain containing 12)
- SLC7A14 (solute carrier family 7 member 14)
- NFIC (nuclear factor I C)
- GPRIN3 (GPRIN family member 3)
- FXR1 (FMR1 autosomal homolog 1)
- FAM199X (family with sequence similarity 199, X-linked)
- CCNT1 (cyclin T1)
- GJD2 (gap junction protein delta 2)
- PRSS8 (serine protease 8)
- SLC25A27 (solute carrier family 25 member 27)
- EBF3 (EBF transcription factor 3)
- LPP (LIM domain containing preferred translocation partner in lipoma)
- OXSR1 (oxidative stress responsive kinase 1)
- ETV3 (ETS variant transcription factor 3)
- DDTL
- AL590483.1
- C2ORF15
- NUP153 (nucleoporin 153)
- RPH3A (rabphilin 3A)
- SLC6A6 (solute carrier family 6 member 6)
- EIF5 (eukaryotic translation initiation factor 5)
- TMEM184A (transmembrane protein 184A)
- PPP2R2A (protein phosphatase 2 regulatory subunit Balpha)
- ZC3H12C (zinc finger CCCH-type containing 12C)
- TMEM168 (transmembrane protein 168)
- PPP3CA (protein phosphatase 3 catalytic subunit alpha)
- ADCY6 (adenylate cyclase 6)
- CEBPA (CCAAT enhancer binding protein alpha)
- RREB1 (ras responsive element binding protein 1)
- ARHGEF2 (Rho/Rac guanine nucleotide exchange factor 2)
- OAS2 (2'-5'-oligoadenylate synthetase 2)
- CACYBP (calcyclin binding protein)
- METTL2A (methyltransferase 2A, tRNA N3-cytidine)
- MYO5A (myosin VA)
- CD28 (CD28 molecule)
- ZNF280C (zinc finger protein 280C)
- GNA13 (G protein subunit alpha 13)
- ATL2 (atlastin GTPase 2)
- PKN2 (protein kinase N2)
- STARD13 (StAR related lipid transfer domain containing 13)
- PTGFRN (prostaglandin F2 receptor inhibitor)
- SAMD10 (sterile alpha motif domain containing 10)
- VTI1A (vesicle transport through interaction with t-SNAREs 1A)
- YWHAE (tyrosine 3-monooxygenase/tryptophan 5-monooxygenase activation protein epsilon)
- SYT6 (synaptotagmin 6)
- DR1 (down-regulator of transcription 1)
- CACNB2 (calcium voltage-gated channel auxiliary subunit beta 2)
- STAU2 (staufen double-stranded RNA binding protein 2)
- MTFR1 (mitochondrial fission regulator 1)
- SRSF10 (serine and arginine rich splicing factor 10)
- ARID2 (AT-rich interaction domain 2)
- SIKE1 (suppressor of IKBKE 1)
- ALX4 (ALX homeobox 4)
- PDIK1L (PDLIM1 interacting kinase 1 like)
- PXK (PX domain containing serine/threonine kinase like)
- WBP11 (WW domain binding protein 11)
- FAM73A
- CTNND2 (catenin delta 2)
- SATB2 (SATB homeobox 2)
- KCNN3 (potassium calcium-activated channel subfamily N member 3)
- TMEM156 (transmembrane protein 156)
- BMPER (BMP binding endothelial regulator)
- C9orf114
- AP000350.4
- SLC39A9 (solute carrier family 39 member 9)
- LBH (LBH regulator of WNT signaling pathway)
- TNS1 (tensin 1)
- UBE2K (ubiquitin conjugating enzyme E2 K)
- PAPSS2 (3'-phosphoadenosine 5'-phosphosulfate synthase 2)
- ZDHHC20 (zinc finger DHHC-type palmitoyltransferase 20)
- PDPK1 (3-phosphoinositide dependent protein kinase 1)
- TACC1 (transforming acidic coiled-coil containing protein 1)
- CGN (cingulin)
- FZD3 (frizzled class receptor 3)
- AMMECR1 (AMMECR nuclear protein 1)
- TENM4 (teneurin transmembrane protein 4)
- AGRN (agrin)
- OSBP2 (oxysterol binding protein 2)
- ONECUT2 (one cut homeobox 2)
- ZFP36L1 (ZFP36 ring finger protein like 1)
- PAPOLA (poly(A) polymerase alpha)
- CRISPLD2 (cysteine rich secretory protein LCCL domain containing 2)
- PPP6R3 (protein phosphatase 6 regulatory subunit 3)
- TACC2 (transforming acidic coiled-coil containing protein 2)
- XKR6 (XK related 6)
- BICD1 (BICD cargo adaptor 1)
- UCK2 (uridine-cytidine kinase 2)
- KAT7 (lysine acetyltransferase 7)
- FAM53B (family with sequence similarity 53 member B)
- KIF2A (kinesin family member 2A)
- VAMP4 (vesicle associated membrane protein 4)
- SOX11 (SRY-box transcription factor 11)
- RETREG1 (reticulophagy regulator 1)
- COPS2 (COP9 signalosome subunit 2)
- ZBTB34 (zinc finger and BTB domain containing 34)
- PPP6C (protein phosphatase 6 catalytic subunit)
- GCH1 (GTP cyclohydrolase 1)
- CLOCK (clock circadian regulator)

Score weaker than -0.2, or not scored (205):
AGO3, AHSA2, AK2, ALDH6A1, ALDOA, ALKBH1, AQP1, ARHGEF15, ARID1A, ARRB1, ARRDC3, ATF7IP, BMPR1A, BRMS1L, C6orf62, CAMK2G, CASD1, CCNJ, CFAP263, CHD6, CHD7, CKAP4, CLCN3, COL5A1, COQ7,
CSMD1, CSRNP3, CTIF, CXADR, CYB5B, DACH1, DBNL, DDI2, DDX23, DELE1, DGKH, DGKI, DHX40, DICER1, DMAC2L, DMD, DNAJC18, DUSP1, EDC3, EHD1, EIF1, EIF4E3, EMP1, EPB41L1, EPC1,
EVC, FAM135B, FAM78A, FCHSD2, FITM2, FMNL3, FNDC5, FOXA3, FRMPD4, FZD4, GABRA3, GATAD2B, GDAP1L1, GJA9, GPR108, GPR137, GPRC5A, GRB10, GRIK3, GSPT1, HBEGF, HEY2, HEYL, HHIP, IFFO2,
IKZF1, IKZF3, IP6K1, IPO11, IQSEC2, IRF1, ITIH5, ITPA, JAZF1, JCAD, JMJD8, JMY, KCTD20, KIF1C, KLF3, KLF7, LHFPL4, LIMD1, LMAN2, LOC100847114, LPXN, LRP10, LSAMP, MAFG, MAP1B,
MAP3K1, MBNL3, MGAT1, MLEC, MLXIP, MOCS1, MOSPD2, MTCL3, MTF1, MYCBP, NAA50, NCOA2, NFAT5, NHS, PABIR1, PANK3, PARPBP, PARVA, PCDHA10, PCDHA11, PCDHA12, PCDHA13, PCDHA2, PCDHA3, PCDHA4,
PCDHA5, PCDHA6, PCDHA7, PCDHA8, PCDHA9, PCDHAC1, PCDHAC2, PDE11A, PDE12, PHKG2, PIGV, PLXDC2, PLXNA2, PLXNA4, PPM1F, PPP1R9A, PRPF40A, PVRL3, QKI, QTMAN, RAB11FIP4, RAB19, RAB22A, RAB5B, RAB6B,
RABL3, RASSF8, RBM12, RDX, RHBDL3, RIMKLB, RIMS3, RRP8, RSF1, RYBP, SCG3, SEPHS1, SH3BP5, SLC17A8, SLC30A6, SLC31A1, SLC39A13, SLC46A1, SLC5A3, SMARCD1, SOCS7, SPNS2, SPRED1, SRCAP, SRGAP3,
ST3GAL2, STRIP2, STX1B, TBXA2R, TEX261, TLR4, TM9SF3, TMEM127, TMEM65, TTC5, UACA, UBE2N, UBN1, UBXN7, UTP25, VAV3, VGLL3, WDR12, WWC2, YARS2, YLPM1, YPEL2, ZBTB20, ZDHHC18, ZDHHC21,
ZFHX4, ZNF384, ZNF652, ZNF703, ZNF704
